One subsystem of EMBL GEMs Salinispora tropica CNB 440, a genome-scale metabolic model of Salinispora tropica CNB 440: 6 reactions and 6 genes.
The model file names no subsystems; reactions are grouped by the subsystem or pathway that their identifiers have in BiGG, VMH, KEGG or MetaCyc, so a group may be only a fragment of its pathway.

1. Fatty acid  CoA ligase  hexadecanoate, EC 6.2.1.3
   ATP + CoA + Hexadecanoate (n-C16:0) => AMP + Palmitoyl-CoA (n-C16:0CoA) + Diphosphate  (cytosol)
   Genes: WP_011905963.1 or WP_012013719.1 or WP_012013885.1 or WP_012014009.1 or WP_012014488.1 or WP_012015338.1

2. Fatty acid  CoA ligase  hexadecenoate
   ATP + CoA + Hexadecenoate (n-C16:1) => AMP + Hexadecenoyl-CoA (n-C16:1CoA) + Diphosphate  (cytosol)
   Genes: WP_011905963.1 or WP_012013885.1 or WP_012014009.1 or WP_012015338.1

3. Fatty acid  CoA ligase  octadecanoate, EC 6.2.1.3
   ATP + CoA + Octadecanoate (n-C18:0) => AMP + Diphosphate + Stearoyl-CoA (n-C18:0CoA)  (cytosol)
   Genes: WP_012015338.1

4. Fatty acid  CoA ligase  octadecenoate
   ATP + CoA + Octadecenoate (n-C18:1) => AMP + Octadecenoyl-CoA (n-C18:1CoA) + Diphosphate  (cytosol)
   Genes: WP_011905963.1 or WP_012013885.1 or WP_012014009.1 or WP_012015338.1

5. Fatty-acid--CoA ligase
   ATP + CoA + Arachidic acid => AMP + Diphosphate + Arachidyl coenzyme A  (cytosol)
   Genes: WP_012015338.1

6. Fatty-acid--CoA ligase (octanoate), EC 6.2.1.3
   ATP + CoA + Octanoate (n-C8:0) => AMP + Octanoyl-CoA (n-C8:0CoA) + Diphosphate  (cytosol)
   Genes: WP_012015338.1

Genes: WP_011905963.1, WP_012013719.1, WP_012013885.1, WP_012014009.1, WP_012014488.1, WP_012015338.1

Subsystem: Fatty acid activation